Aminosugar metabolism in Parabacteroides distasonis ERR2230165
Subsystem of AGORA2 Parabacteroides distasonis ERR2230165, a genome-scale metabolic model of Parabacteroides distasonis ERR2230165, version 2.01. It holds 19 reactions and 31 genes.
Reactions are grouped by the subsystem they have in other AGORA2 strains.

1. Hexosaminidase (AHEXASE3), EC 3.2.1.52
   N,N-diacetylchitobiose + Water <=> 2 N-acetyl-D-glucosamine  (cytoplasm)
   Genes: ERR2230165.contigs.RAST.CDS.1244 or ERR2230165.contigs.RAST.CDS.2132 or ERR2230165.contigs.RAST.CDS.344 or ERR2230165.contigs.RAST.CDS.2818 or ERR2230165.contigs.RAST.CDS.2626 or ERR2230165.contigs.RAST.CDS.3891

2. N-Acetylglucosamine 2-Epimerase (ACGAM2E), EC 5.1.3.8
   N-acetyl-D-glucosamine <=> N-acetyl-D-mannosamine  (cytoplasm)
   Genes: ERR2230165.contigs.RAST.CDS.2810 or ERR2230165.contigs.RAST.CDS.3884

3. N-acetylneuraminate synthase (ACNAMS), EC 2.5.1.56, 4.1.3.19
   N-acetyl-D-mannosamine + Water + Phosphoenolpyruvate => N-acetylneuraminate + hydrogenphosphate  (cytoplasm)
   Genes: ERR2230165.contigs.RAST.CDS.1282 or ERR2230165.contigs.RAST.CDS.168

4. N-Acetylneuraminate lyase (ACNML), EC 4.1.3.3
   N-acetylneuraminate => N-acetyl-D-mannosamine + Pyruvate  (cytoplasm)
   Genes: ERR2230165.contigs.RAST.CDS.3885

5. UDP-N-acetyl-D-glucosamine 2-epimerase (Hydrolysis) (UAG2EMA), EC 3.2.1.183, 5.1.3.14, 5.1.3.7
   Water + UDP-N-acetyl-alpha-D-glucosamine(2-) <=> N-acetyl-D-mannosamine + proton + UDP  (cytoplasm)
   Genes: ERR2230165.contigs.RAST.CDS.1019 or ERR2230165.contigs.RAST.CDS.167

6. CMP Sialic Acid Synthase (CMPSAS), EC 2.7.7.43
   N-acetylneuraminate + CTP => CMP-N-acetyl-beta-neuraminate(2-) + Diphosphate  (cytoplasm)
   Genes: ERR2230165.contigs.RAST.CDS.166 or ERR2230165.contigs.RAST.CDS.1280 or ERR2230165.contigs.RAST.CDS.1281

7. N-acetylmannosamine 6-phosphate epimerase (AMANAPEr), EC 5.1.3.9
   N-acetyl-D-mannosamine 6-phosphate(2-) <=> N-acetyl-D-glucosamine 6-phosphate(2-)  (cytoplasm)
   Genes: ERR2230165.contigs.RAST.CDS.476

8. N-Acetylglucosamine-6-Phosphate Deacetylase (AGDC), EC 3.5.1.25
   N-acetyl-D-glucosamine 6-phosphate(2-) + Water => Acetate + D-Glucosamine 6-phosphate  (cytoplasm)
   Genes: ERR2230165.contigs.RAST.CDS.450 or ERR2230165.contigs.RAST.CDS.325 or ERR2230165.contigs.RAST.CDS.324

9. Glucosamine-6-Phosphate Deaminase (G6PDA), EC 3.5.99.6
   D-Glucosamine 6-phosphate + Water => D-Fructose 6-phosphate + Ammonium  (cytoplasm)
   Genes: ERR2230165.contigs.RAST.CDS.555 or ERR2230165.contigs.RAST.CDS.326 or ERR2230165.contigs.RAST.CDS.1041

10. Glutamine-Fructose-6-Phosphate Transaminase (GF6PTA), EC 2.6.1.16
   D-Fructose 6-phosphate + L-glutamine => D-Glucosamine 6-phosphate + L-glutamate  (cytoplasm)

11. CDPglucose 4,6-hydro-lyase (CDPGHL), EC 4.2.1.45
   CDPglucose => CDP-4-dehydro-6-deoxy-D-glucose + Water  (cytoplasm)
   Genes: ERR2230165.contigs.RAST.CDS.199

12. Hexokinase (D-Glucosamine:ATP) (HEX10), EC 2.7.1.1, 2.7.1.8
   ATP + D-Glucosamine => ADP + D-Glucosamine 6-phosphate + proton  (cytoplasm)

13. UDP-N-Acetylglucosamine Diphosphorylase (UAGDP), EC 2.7.7.23
   N-Acetyl-D-glucosamine 1-phosphate + proton + UTP => Diphosphate + UDP-N-acetyl-alpha-D-glucosamine(2-)  (cytoplasm)

14. UDP-N-acetylglucosamine 2-epimerase (UAG2E), EC 5.1.3.14
   UDP-N-acetyl-alpha-D-glucosamine(2-) <=> UDP-N-acetyl-D-mannosamine  (cytoplasm)
   Genes: ERR2230165.contigs.RAST.CDS.1019 or ERR2230165.contigs.RAST.CDS.167

15. UDP-N-acetyl-D-mannosamine oxidoreductase (UACMAMO), EC 1.1.1.336
   Water + 2 Nicotinamide adenine dinucleotide + UDP-N-acetyl-D-mannosamine => 3 proton + 2 Nicotinamide adenine dinucleotide - reduced + UDP-N-acetyl-D-mannosaminouronate  (cytoplasm)
   Genes: ERR2230165.contigs.RAST.CDS.1018

16. UDP-N-Acetylglucosamine 4-Epimerase (UAG4E), EC 5.1.3.7
   UDP-N-acetyl-alpha-D-glucosamine(2-) <=> UDP-N-acetyl-D-galactosamine(2-)  (cytoplasm)
   Genes: ERR2230165.contigs.RAST.CDS.266 or ERR2230165.contigs.RAST.CDS.3089

17. UDP-N-acetylglucosamine acyltransferase (UAGAAT), EC 2.3.1.129
   (R)-3-Hydroxytetradecanoyl-[acyl-carrier protein] + UDP-N-acetyl-alpha-D-glucosamine(2-) <=> acyl carrier protein + UDP-3-O-(3-hydroxytetradecanoyl)-N-acetylglucosamine  (cytoplasm)
   Genes: ERR2230165.contigs.RAST.CDS.3833 or ERR2230165.contigs.RAST.CDS.2921

18. UDP-N-acetylglucosamine 1-carboxyvinyltransferase (EC 2.5.1.7) (UAGCVT_r)
   Phosphoenolpyruvate + UDP-N-acetyl-alpha-D-glucosamine(2-) <=> hydrogenphosphate + UDP-N-acetyl-3-O-(1-carboxyvinyl)-D-glucosamine  (cytoplasm)
   Genes: ERR2230165.contigs.RAST.CDS.3143

19. UDPgalactopyranose mutase (UDPGALM), EC 5.4.99.9
   UDP-D-galactose(2-) => UDP-D-galacto-1,4-furanose  (cytoplasm)
   Genes: ERR2230165.contigs.RAST.CDS.4776